1,2-propanediol degradation in Limnobaculum zhutongyuii

Class: Polyol metabolism. Proteins placed by automatic annotation (unreviewed entries).

Member: phosphate propanoyltransferase (EC 2.3.1.222). Genes: pduL (EKN56_14805, A0A411WMR9)
  propanoyl-CoA + phosphate = propanoyl phosphate + CoA [RHEA:28046]
